Flavobacterium psychrophilum 160401-1/5M
========================================

Carbohydrate-active enzymes of this genome, by CAZy family (locus or protein name [GenBank protein]).
Taxonomy ID: 96345
Lineage: cellular organisms; Bacteria; Pseudomonadati; FCB group; Bacteroidota/Chlorobiota group; Bacteroidota; Flavobacteriia; Flavobacteriales; Flavobacteriaceae; Flavobacterium
Glycoside Hydrolases (GH) in 9 proteins; GlycosylTransferases (GT) in 52 proteins; Carbohydrate Esterases (CE) in 4 proteins; Carbohydrate-Binding Modules (CBM) in 6 proteins

GH3 (1): H0I44_04215 [QRE21801.1]
GH5 (1): H0I44_05335 [QRE21998.1]
GH13 (1): H0I44_01585 [QRE21320.1]
GH23 (1): H0I44_08015 [QRE20229.1]
GH23+CBM50+CBM50+CBM50+CBM50 (1): H0I44_00155 [QRE21061.1]
GH25 (1): H0I44_10140 [QRE20616.1]
GH73 (1): H0I44_07460 [QRE20123.1]
GH73+CBM50 (1): H0I44_09975 [QRE20584.1]
GH171 (1): H0I44_10910 [QRE20753.1]
GT2 (23): H0I44_10375 [QRE20657.1]; H0I44_07245 [QRE20081.1]; H0I44_10255 [QRE20635.1]; H0I44_05350 [QRE22001.1]; H0I44_12350 [QRE21018.1]; H0I44_10200 [QRE20625.1]; H0I44_07100 [QRE20054.1]; H0I44_10800 [QRE20738.1]; H0I44_06120 [QRE19867.1]; H0I44_01095 [QRE21235.1]; H0I44_10205 [QRE20626.1]; H0I44_11225 [QRE20812.1]; H0I44_06140 [QRE19871.1]; H0I44_06110 [QRE19865.1]; H0I44_10250 [QRE20634.1]; H0I44_04755 [QRE21887.1]; H0I44_07250 [QRE20082.1]; H0I44_10795 [QRE20737.1]; H0I44_03365 [QRE21641.1]; H0I44_06160 [QRE19875.1]; H0I44_00855 [QRE21189.1]; H0I44_01815 [QRE21363.1]; H0I44_10270 [QRE20638.1]
GT4 (10): H0I44_10185 [QRE20622.1]; H0I44_07260 [QRE20084.1]; H0I44_07930 [QRE20213.1]; H0I44_06145 [QRE19872.1]; H0I44_10260 [QRE20636.1]; H0I44_10350 [QRE20652.1]; H0I44_04235 (BshA) [QRE21804.1]; H0I44_10210 [QRE20627.1]; H0I44_06105 [QRE19864.1]; H0I44_10180 [QRE20621.1]
GT5 (1): H0I44_00595 (fragment) [QRE21144.1]
GT9 (1): H0I44_12315 [QRE22233.1]
GT19 (1): H0I44_11595 (LpxB) [QRE20883.1]
GT28 (1): H0I44_08230 (MurG) [QRE20269.1]
GT30 (1): H0I44_09320 [QRE20463.1]
GT51 (4): H0I44_00550 [QRE21135.1]; H0I44_11110 (PbpC) [QRE20792.1]; H0I44_11695 (MtgA) [QRE20898.1]; H0I44_00185 [QRE21067.1]
GT119 (2): H0I44_12065 [QRE20968.1]; H0I44_08235 [QRE20270.1]
GTnc (8): H0I44_10240 [QRE20632.1]; H0I44_06940 [QRE20024.1]; H0I44_10275 [QRE20639.1]; H0I44_09515 [QRE20499.1]; H0I44_07265 [QRE20085.1]; H0I44_04140 (fragment) [QRE22157.1]; H0I44_02395 [QRE21470.1]; H0I44_05330 [QRE21997.1]
CE4 (2): H0I44_01525 [QRE21312.1]; H0I44_11255 [QRE20818.1]
CE11 (1): H0I44_05145 [QRE21962.1]
CE14 (1): H0I44_03705 (Bshb1) [QRE21703.1]
CBM50 (1): H0I44_10700 (LysM) [QRE20720.1]
CBM50+CBM50+CBM50 (2): H0I44_07415 [QRE20114.1]; H0I44_10040 [QRE20596.1]
CBM50+CBM50+CBM50+CBM50 (1): H0I44_07420 [QRE20115.1]